Treponema pallidum Japan349

Carbohydrate-active enzymes of this genome, by CAZy family (locus or protein name [GenBank protein]).
Taxonomy ID: 160
Lineage: cellular organisms; Bacteria; Pseudomonadati; Spirochaetota; Spirochaetia; Treponematales; Treponemataceae; Treponema
Glycoside Hydrolases (GH) in 5 proteins; GlycosylTransferases (GT) in 5 proteins; Carbohydrate-Binding Modules (CBM) in 7 proteins

GH23
  KEA73_00210 [QUL04096.1]
GH23+CBM50+CBM50
  KEA73_03115 [QUL03702.1]
GH57
  KEA73_01780 [QUL04364.1]
  KEA73_00760 [QUL04194.1]
GH63
  KEA73_04620 [QUL03965.1]
GT26
  KEA73_01410 [QUL04302.1]
GT28
  KEA73_02605 (MurG) [QUL04507.1]
GT51
  KEA73_03540 [QUL03772.1]
GT119
  KEA73_02485 (RodA) [QUL04490.1]
  KEA73_01925 (FtsW) [QUL04390.1]
CBM50
  KEA73_03545 [QUL04561.1]
  KEA73_00800 [QUL04202.1]
  KEA73_00205 [QUL04095.1]
  KEA73_01315 [QUL04287.1]
CBM50+CBM50
  KEA73_04300 [QUL03910.1]
  KEA73_02200 [QUL04441.1]